mTOR signaling pathway - Leopardus geoffroyi (Geoffroy's cat)
KEGG pathway lgf04150
Organism: Leopardus geoffroyi (Geoffroy's cat) (Eukaryotes > Animals > Mammals > Carnivora)
The steps and any description are KEGG's general ones. This genome's genes are matched to them by orthology.
Class: Environmental Information Processing > Signal transduction

The mammalian (mechanistic) target of rapamycin (mTOR) is a highly conserved serine/threonine protein kinase, which exists in two complexes termed mTOR complex 1 (mTORC1) and 2 (mTORC2). mTORC1 contains mTOR, Raptor, PRAS40, Deptor, mLST8, Tel2 and Tti1. mTORC1 is activated by the presence of growth factors, amino acids, energy status, stress and oxygen levels to regulate several biological processes, including lipid metabolism, autophagy, protein synthesis and ribosome biogenesis. On the other hand, mTORC2, which consists of mTOR, mSin1, Rictor, Protor, Deptor, mLST8, Tel2 and Tti1, responds to growth factors and controls cytoskeletal organization, metabolism and survival.

Interactions and regulation (reference wiring, genes placed by orthology):
Key: -> activation, -| inhibition, => induced expression, =| repressed expression, --- binding, -+- dissociation, ..> indirect effect, -/- lost interaction, ... state change.
L-Leucine -| SESN2
SESN2 -| MIOS group (MIOS, SEH1L, WDR24, WDR59, SEC13)
MIOS group -| DEPDC5/NPRL2/NPRL3
DEPDC5/NPRL2/NPRL3 -| RRAGA/RRAGB
RRAGA/RRAGB --- RRAGC/RRAGD
L-Arginine -| CASTOR1
CASTOR1 -| MIOS group
CASTOR1 --- CASTOR2
SLC7A5 --- SLC3A2
AMP -> PRKAA1/PRKAA2
PRKAA1/PRKAA2 -> the complex of TSC1/TSC2 + 123608025 [TBC1D7] (phosphorylation)
PRKAA1/PRKAA2 -| MTOR (phosphorylation)
the complex of TSC1/TSC2 + 123608025 [TBC1D7] -| RHEB
RHEB -> MTOR
MTOR --- MLST8; TELO2; RPTOR; TTI1
MTOR -> CLIP1; GRB10; LPIN3/LPIN1/LPIN2; RPS6KB2/RPS6KB1 (phosphorylation)
MTOR -| ULK1/ULK2; EIF4EBP1 (phosphorylation)
TELO2 --- TTI1
EIF4EBP1 -| EIF4E1B/EIF4E/EIF4E2
RPS6KB2/RPS6KB1 -> EIF4B; RPS6/123580175 [RP-S6e]/123608766 [RP-S6e] (phosphorylation)
the complex of STK11 + STRADA/STRADB + CAB39L/CAB39 -> PRKAA1/PRKAA2 (phosphorylation)
SLC38A9 -> LAMTOR1/LAMTOR2/LAMTOR4
LAMTOR1/LAMTOR2/LAMTOR4 -> the complex of RRAGA/RRAGB + RRAGC/RRAGD
the complex of RRAGA/RRAGB + RRAGC/RRAGD -> MTOR
ATP6V1A group (ATP6V1A, ATP6V1B1, ATP6V1B2, ATP6V1C2, ATP6V1C1, ATP6V1D, ATP6V1E2, ATP6V1E1, ATP6V1F, ATP6V1G3, ATP6V1G1, ATP6V1G2, ATP6V1H) -> LAMTOR1/LAMTOR2/LAMTOR4
FNIP1/FNIP2 --- FLCN
the complex of FLCN + FNIP1/FNIP2 -> the complex of RRAGA/RRAGB + RRAGC/RRAGD
SKP2 -| RRAGA/RRAGB (ubiquitination)
RNF152 -| RRAGA/RRAGB (ubiquitination)
WNT1 group (WNT1, WNT2B, WNT2, WNT4, WNT5B, WNT5A, WNT6, WNT7B, WNT7A, WNT9A, WNT9B, WNT10B, WNT10A, WNT11, WNT16) -> the complex of FZD7 group (FZD7, FZD1, FZD2, FZD3, FZD4, FZD8, FZD5, FZD6, FZD10, FZD9) + LRP6/LRP5
the complex of FZD7 group + LRP6/LRP5 -> DVL1/DVL2/DVL3
DVL1/DVL2/DVL3 -| GSK3B
GSK3B -> the complex of TSC1/TSC2 + 123608025 [TBC1D7] (phosphorylation)
TNF -> TNFRSF1A
TNFRSF1A -> IKBKB
IKBKB -| the complex of TSC1/TSC2 + 123608025 [TBC1D7] (phosphorylation)
FZD7 group --- LRP6/LRP5
DDIT4 -> the complex of TSC1/TSC2 + 123608025 [TBC1D7]
DEPTOR -| MTOR
PTEN -| Phosphatidylinositol-3,4,5-trisphosphate (phosphorylation)
Phosphatidylinositol-3,4,5-trisphosphate -> PDPK1
PDPK1 -> AKT2/AKT1/AKT3 (phosphorylation)
AKT2/AKT1/AKT3 -> CHUK
AKT2/AKT1/AKT3 -| AKT1S1; the complex of TSC1/TSC2 + 123608025 [TBC1D7] (phosphorylation)
AKT1S1 -| RPTOR; MTOR
CHUK -> MTOR (phosphorylation)
MTOR --- RICTOR
MTOR -> RHOA; PRKCA/PRKCB/PRKCG; SGK1 (phosphorylation)
RICTOR --- MAPKAP1; PRR5/PRR5L
IGF1/INS -> IGF1R/INSR
IGF1R/INSR -> GRB2; IRS1
GRB2 -> SOS1/SOS2
SOS1/SOS2 -> HRAS/KRAS/NRAS
HRAS/KRAS/NRAS -> BRAF/RAF1
BRAF/RAF1 -> MAP2K1/MAP2K2 (phosphorylation)
MAP2K1/MAP2K2 -> MAPK1/MAPK3 (phosphorylation)
MAPK1/MAPK3 -> RPS6KA6 group (RPS6KA6, RPS6KA3, RPS6KA1, RPS6KA2) (phosphorylation)
MAPK1/MAPK3 -| the complex of TSC1/TSC2 + 123608025 [TBC1D7] (phosphorylation)
RPS6KA6 group -| the complex of TSC1/TSC2 + 123608025 [TBC1D7] (phosphorylation)
IRS1 -> PIK3CD group (PIK3CD, PIK3CA, PIK3CB, PIK3R1, PIK3R2, 123597809 [PIK3R1_2_3]) (phosphorylation)
PIK3CD group -> Phosphatidylinositol-3,4,5-trisphosphate
PIK3CD group -> MTOR (phosphorylation)
GRB10 -| IGF1R/INSR
RPS6KB2/RPS6KB1 -| IRS1 (phosphorylation)

Genes:
WNT2B (123598458): wingless-type MMTV integration site family, member 2 [K00182]
WNT2 (123606749): wingless-type MMTV integration site family, member 2 [K00182]
WNT4 (123597346): wingless-type MMTV integration site family, member 4 [K00408]
WNT5B (123590911): wingless-type MMTV integration site family, member 5 [K00444]
WNT5A (123605760): wingless-type MMTV integration site family, member 5 [K00444]
WNT6 (123599479): wingless-type MMTV integration site family, member 6 [K00445]
WNT7B (123590618): wingless-type MMTV integration site family, member 7 [K00572]
WNT7A (123606029): wingless-type MMTV integration site family, member 7 [K00572]
PIK3CD (123599786): phosphatidylinositol-4,5-bisphosphate 3-kinase catalytic subunit alpha/beta/delta [K00922; EC 2.7.1.153]
PIK3CA (123611221): phosphatidylinositol-4,5-bisphosphate 3-kinase catalytic subunit alpha/beta/delta [K00922; EC 2.7.1.153]
PIK3CB (123611503): phosphatidylinositol-4,5-bisphosphate 3-kinase catalytic subunit alpha/beta/delta [K00922; EC 2.7.1.153]
WNT9A (123601072): wingless-type MMTV integration site family, member 9 [K01064]
WNT9B (123603890): wingless-type MMTV integration site family, member 9 [K01064]
PTEN (123577340): phosphatidylinositol-3,4,5-trisphosphate 3-phosphatase and dual-specificity protein phosphatase PTEN [K01110; EC 3.1.3.16, 3.1.3.48, 3.1.3.67]
WNT10B (123590596): wingless-type MMTV integration site family, member 10 [K01357]
WNT10A (123599480): wingless-type MMTV integration site family, member 10 [K01357]
WNT11 (123601140): wingless-type MMTV integration site family, member 11 [K01384]
WNT16 (123606767): wingless-type MMTV integration site family, member 16 [K01558]
ATP6V1H (123586285): V-type H+-transporting ATPase subunit H [K02144]
ATP6V1A (123610891): V-type H+-transporting ATPase subunit A [K02145; EC 7.1.2.2]
ATP6V1B1 (123580933): V-type H+-transporting ATPase subunit B [K02147]
ATP6V1B2 (123587943): V-type H+-transporting ATPase subunit B [K02147]
ATP6V1C2 (123581587): V-type H+-transporting ATPase subunit C [K02148]
ATP6V1C1 (123585629): V-type H+-transporting ATPase subunit C [K02148]
ATP6V1D (123584019): V-type H+-transporting ATPase subunit D [K02149]
ATP6V1E2 (123580738): V-type H+-transporting ATPase subunit E [K02150]
ATP6V1E1 (123589970): V-type H+-transporting ATPase subunit E [K02150]
ATP6V1F (123606836): V-type H+-transporting ATPase subunit F [K02151]
ATP6V1G3 (123586970): V-type H+-transporting ATPase subunit G [K02152]
ATP6V1G1 (123593824): V-type H+-transporting ATPase subunit G [K02152]
ATP6V1G2 (123609597): V-type H+-transporting ATPase subunit G [K02152]
FZD2 (123603828): frizzled 2 [K02235]
FZD3 (123589474): frizzled 3 [K02329]
DVL1 (123597006): segment polarity protein dishevelled [K02353]
DVL2 (123604295): segment polarity protein dishevelled [K02353]
DVL3 (123611175): segment polarity protein dishevelled [K02353]
FZD4 (123601052): (RefSeq) frizzled-4 isoform X1 [K02354]
FZD8 (123590411): frizzled 5/8 [K02375]
FZD5 (123599383): frizzled 5/8 [K02375]
FZD6 (123585627): frizzled 6 [K02376]
FZD7 (123599318): frizzled 1/7 [K02432]
FZD1 (123607537): frizzled 1/7 [K02432]
123597809: phosphoinositide-3-kinase regulatory subunit alpha/beta/delta [K02649]
PIK3R1 (123606583): phosphoinositide-3-kinase regulatory subunit alpha/beta/delta [K02649]
PIK3R2 (123607407): phosphoinositide-3-kinase regulatory subunit alpha/beta/delta [K02649]
PRKCA (123603949): classical protein kinase C alpha type [K02677; EC 2.7.11.13]
HRAS (123602147): GTPase HRas [K02833]
FZD10 (123587828): (RefSeq) frizzled-10 [K02842]
FZD9 (123589489): (RefSeq) frizzled-9 [K02842]
123580175: 40S ribosomal protein S6-like [K02991]
RPS6 (123593481): (RefSeq) 40S ribosomal protein S6 [K02991]
123608766: LOW QUALITY PROTEIN: 40S ribosomal protein S6-like [K02991]
LRP6 (123591415): low density lipoprotein receptor-related protein 5/6 [K03068]
LRP5 (123602031): low density lipoprotein receptor-related protein 5/6 [K03068]
GSK3B (123610928): glycogen synthase kinase 3 beta [K03083; EC 2.7.11.26]
SOS1 (123581212): son of sevenless [K03099]
SOS2 (123583804): son of sevenless [K03099]
TNF (123609595): tumor necrosis factor superfamily, member 2 [K03156]
TNFRSF1A (123590011): (RefSeq) tumor necrosis factor receptor superfamily member 1A [K03158]
WNT1 (123590747): wingless-type MMTV integration site family, member 1 [K03209]
EIF4B (123590417): translation initiation factor 4B [K03258]
EIF4E1B (123581576): translation initiation factor 4E [K03259]
EIF4E (123595021): translation initiation factor 4E [K03259]
EIF4E2 (123599638): translation initiation factor 4E [K03259]
SKP2 (123577882): F-box and leucine-rich repeat protein 1 (S-phase kinase-associated protein 2) [K03875]
GRB2 (123604564): growth factor receptor-bound protein 2 [K04364]
BRAF (123606964): B-Raf proto-oncogene serine/threonine-protein kinase [K04365; EC 2.7.11.1]
RAF1 (123605995): RAF proto-oncogene serine/threonine-protein kinase [K04366; EC 2.7.11.1]
MAP2K1 (123582852): mitogen-activated protein kinase kinase 1 [K04368; EC 2.7.12.2]
MAP2K2 (123605114): mitogen-activated protein kinase kinase 2 [K04369; EC 2.7.12.2]
MAPK1 (123587689): mitogen-activated protein kinase 1/3 [K04371; EC 2.7.11.24]
MAPK3 (123589819): mitogen-activated protein kinase 1/3 [K04371; EC 2.7.11.24]
RPS6KA6 (123594299): ribosomal protein S6 kinase alpha-1/2/3/6 [K04373; EC 2.7.11.1]
RPS6KA3 (123595131): ribosomal protein S6 kinase alpha-1/2/3/6 [K04373; EC 2.7.11.1]
RPS6KA1 (123597416): ribosomal protein S6 kinase alpha-1/2/3/6 [K04373; EC 2.7.11.1]
RPS6KA2 (123609289): ribosomal protein S6 kinase alpha-1/2/3/6 [K04373; EC 2.7.11.1]
AKT2 (123578945): RAC serine/threonine-protein kinase [K04456; EC 2.7.11.1]
AKT1 (123584351): RAC serine/threonine-protein kinase [K04456; EC 2.7.11.1]
AKT3 (123585219): RAC serine/threonine-protein kinase [K04456; EC 2.7.11.1]
CHUK (123576947): inhibitor of nuclear factor kappa-B kinase subunit alpha [K04467; EC 2.7.11.10]
RHOA (123607487): Ras homolog gene family, member A [K04513]
INS (123602754): insulin [K04526]
INSR (123607347): (RefSeq) insulin receptor isoform X1 [K04527; EC 2.7.10.1]
RPS6KB2 (123601995): ribosomal protein S6 kinase beta [K04688; EC 2.7.11.1]
RPS6KB1 (123604483): ribosomal protein S6 kinase beta [K04688; EC 2.7.11.1]
IGF1R (123582544): (RefSeq) insulin-like growth factor 1 receptor isoform X1 [K05087; EC 2.7.10.1]
IGF1 (123590772): insulin-like growth factor 1 [K05459]
PDPK1 (123589772): 3-phosphoinositide dependent protein kinase-1 [K06276; EC 2.7.11.1]
SLC3A2 (123601850): (RefSeq) 4F2 cell-surface antigen heavy chain [K06519]
PRKAA1 (123577342): 5'-AMP-activated protein kinase, catalytic alpha subunit [K07198; EC 2.7.11.31]
PRKAA2 (123597962): 5'-AMP-activated protein kinase, catalytic alpha subunit [K07198; EC 2.7.11.31]
MTOR (123597172): serine/threonine-protein kinase mTOR [K07203; EC 2.7.11.1]
RPTOR (123604109): regulatory associated protein of mTOR [K07204]
EIF4EBP1 (123589014): eukaryotic translation initiation factor 4E binding protein 1 [K07205]
TSC1 (123592417): tuberous sclerosis 1 [K07206]
TSC2 (123589052): tuberous sclerosis 2 [K07207]
RHEB (123607139): Ras homolog enriched in brain [K07208]
IKBKB (123588320): inhibitor of nuclear factor kappa-B kinase subunit beta [K07209; EC 2.7.11.10]
STK11 (123604989): serine/threonine-protein kinase 11 [K07298; EC 2.7.11.1]
KRAS (123591324): GTPase KRas [K07827]
NRAS (123598503): GTPase NRas [K07828]
MLST8 (123588746): target of rapamycin complex subunit LST8 [K08266]
RICTOR (123577446): rapamycin-insensitive companion of mTOR [K08267]
ULK2 (123603082): serine/threonine-protein kinase ULK2 [K08269; EC 2.7.11.1]
DDIT4 (123576630): DNA-damage-inducible transcript 4 [K08270]
STRADA (123603924): STE20-related kinase adapter protein alpha [K08271]
CAB39L (123597168): calcium binding protein 39 [K08272]
CAB39 (123599603): calcium binding protein 39 [K08272]
FLCN (123603131): folliculin [K09594]
CLIP1 (123587575): CAP-Gly domain-containing linker protein 1 [K10421]
TELO2 (123589641): telomere length regulation protein [K11137]
SGK1 (123609040): serum/glucocorticoid-regulated kinase 1 [K13302; EC 2.7.11.1]
SLC7A5 (123577751): solute carrier family 7 (L-type amino acid transporter), member 5 [K13780]
SEC13 (123605969): protein transport protein SEC13 [K14004]
SEH1L (123588272): nucleoporin SEH1 [K14299]
SLC38A9 (123605821): solute carrier family 38 (sodium-coupled neutral amino acid transporter), member 9 [K14995]
RNF152 (123588441): E3 ubiquitin-protein ligase RNF152 [K15705; EC 2.3.2.27]
LPIN3 (123580200): phosphatidate phosphatase LPIN [K15728; EC 3.1.3.4]
LPIN1 (123581572): phosphatidate phosphatase LPIN [K15728; EC 3.1.3.4]
LPIN2 (123588229): phosphatidate phosphatase LPIN [K15728; EC 3.1.3.4]
IRS1 (123599558): insulin receptor substrate 1 [K16172]
AKT1S1 (123578723): proline-rich AKT1 substrate 1 [K16184]
RRAGA (123593399): Ras-related GTP-binding protein A/B [K16185]
RRAGB (123594198): Ras-related GTP-binding protein A/B [K16185]
RRAGC (123597659): Ras-related GTP-binding protein C/D [K16186]
RRAGD (123608725): Ras-related GTP-binding protein C/D [K16186]
STRADB (123599311): STE20-related kinase adapter protein beta [K17532]
PRKCB (123589468): classical protein kinase C beta type [K19662; EC 2.7.11.13]
PRKCG (123578626): classical protein kinase C gamma type [K19663; EC 2.7.11.13]
GRB10 (123606194): growth factor receptor-bound protein 10 [K20064]
SESN2 (123597469): sestrin 2 [K20394]
123608025: TBC1 domain family member 7 [K20396]
LAMTOR1 (123601224): ragulator complex protein LAMTOR1 [K20397]
LAMTOR2 (123585859): ragulator complex protein LAMTOR2 [K20398]
LAMTOR4 (123589029): ragulator complex protein LAMTOR4 [K20399]
FNIP1 (123603292): folliculin-interacting protein 1 [K20400]
FNIP2 (123590823): folliculin-interacting protein 2 [K20401]
DEPTOR (123585537): DEP domain-containing mTOR-interacting protein [K20402]
TTI1 (123580231): TELO2-interacting protein 1 [K20403]
DEPDC5 (123588569): SEA/GATOR complex protein SEA1/DEPDC5 [K20404]
NPRL2 (123605660): nitrogen permease regulator 2 [K20405]
NPRL3 (123589278): nitrogen permease regulator 3 [K20406]
MIOS (123606469): SEA/GATOR complex protein SEA4/MIOS [K20407]
WDR24 (123589443): SEA/GATOR complex protein SEA2/WDR24 [K20408]
WDR59 (123579452): SEA/GATOR complex protein SEA3/WDR59 [K20409]
MAPKAP1 (123593742): target of rapamycin complex 2 subunit MAPKAP1/AVO1 [K20410]
PRR5 (123590378): proline-rich protein 5 [K20411]
PRR5L (123601602): proline-rich protein 5 [K20411]
ULK1 (123587784): serine/threonine-protein kinase ULK1 [K21357; EC 2.7.11.1]
CASTOR1 (123588103): cytosolic arginine sensor for mTORC1 subunit 1 [K23080]
CASTOR2 (123589212): cytosolic arginine sensor for mTORC1 subunit 2 [K23081]
